A KEGG organism pathway
Organism: Streptococcus equinus (Prokaryotes > Bacteria > Bacilli > Streptococcus)
Genes are placed on KEGG's reference pathway by orthology. The organism may not use every step.
Only part of this genome's gene assignments is listed here.

## Reaction sequence 1
(1) UDP-glucose <=> UDP-alpha-D-galactose (R00291, EC 5.1.3.2). Catalysed by UDP-glucose 4-epimerase: galE (A6J79_07525), galE (A6J79_09590).
(2) UDP-alpha-D-galactose <=> UDP-alpha-D-galactofuranose (R00505, EC 5.4.99.9). Catalysed by UDP-galactopyranose mutase: glf (A6J79_07885).

## Further reactions
* D-Tagatose 6-phosphate <=> D-Tagatose 1,6-bisphosphate. D-Tagatose 6-phosphate + ATP <=> D-Tagatose 1,6-bisphosphate + ADP (R03236, EC 2.7.1.11). Catalysed by 6-phosphofructokinase 1: pfkA (A6J79_07355).
* D-Tagatose 6-phosphate <=> D-Tagatose 1,6-bisphosphate. CTP + D-Tagatose 6-phosphate <=> CDP + D-Tagatose 1,6-bisphosphate (R03237, EC 2.7.1.11). Catalysed by 6-phosphofructokinase 1: pfkA.
* D-Tagatose 6-phosphate <=> D-Tagatose 1,6-bisphosphate. UTP + D-Tagatose 6-phosphate <=> UDP + D-Tagatose 1,6-bisphosphate (R03238, EC 2.7.1.11). Catalysed by 6-phosphofructokinase 1: pfkA.
* D-Tagatose 6-phosphate <=> D-Tagatose 1,6-bisphosphate. ITP + D-Tagatose 6-phosphate <=> IDP + D-Tagatose 1,6-bisphosphate (R03239, EC 2.7.1.11). Catalysed by 6-phosphofructokinase 1: pfkA.
* alpha-D-Glucose <=> alpha-D-Glucose 6-phosphate. ATP + alpha-D-Glucose <=> ADP + alpha-D-Glucose 6-phosphate (R01786, EC 2.7.1.2). Catalysed by glucokinase: A6J79_06785.
* Sucrose => D-Glucose + D-Fructose. Sucrose + H2O <=> D-Fructose + D-Glucose (R00801, EC 3.2.1.26). Catalysed by beta-fructofuranosidase: A6J79_01500.
* Raffinose => Melibiose. Raffinose + H2O <=> Melibiose + D-Fructose (R02410, EC 3.2.1.26). Catalysed by beta-fructofuranosidase: A6J79_01500.
* Stachyose => D-Gal alpha 1->6D-Gal alpha 1->6D-Glucose. Stachyose + H2O <=> D-Gal alpha 1->6D-Gal alpha 1->6D-Glucose + D-Fructose (R03635, EC 3.2.1.26). Catalysed by beta-fructofuranosidase: A6J79_01500.
* D-Glucose 1-phosphate <=> UDP-glucose. UTP + D-Glucose 1-phosphate <=> Diphosphate + UDP-glucose (R00289, EC 2.7.7.9). Catalysed by UTP--glucose-1-phosphate uridylyltransferase: galU (A6J79_02075).
* D-Glucose 1-phosphate <=> alpha-D-Glucose 6-phosphate (R00959, EC 5.4.2.2). Catalysed by phosphoglucomutase: A6J79_08875.

This pathway is Galactose metabolism - Streptococcus equinus.
KEGG pathway seqi00052
Class: Metabolism > Carbohydrate metabolism

## Modules complete in this genome
* UDP-Galf biosynthesis, UDP-Glc => UDP-Galf (M01004)
